Organism: Chryseobacterium glaciei. Proteins placed by automatic annotation (unreviewed entries).

Sub-pathway: FAD from FMN
Step 1 of 1: FAD synthase (EC 2.7.7.2); riboflavin kinase (EC 2.7.1.26). Genes: A0O34_18940 (A0A172Y1Z0)
  FMN + ATP + H(+) = FAD + diphosphate [RHEA:17237]
  riboflavin + ATP = FMN + ADP + H(+) [RHEA:14357]

Pathway: FAD biosynthesis (cofactor biosynthesis) in Chryseobacterium glaciei.
